Organism: Malus domestica
Source: MapMan bin assignment (PLAZA 5.0)

Subgroup 1 (75):
MD01G1074700, MD01G1167000, MD02G1125100, MD02G1140600, MD02G1189300, MD02G1266800, MD02G1298400, MD03G1051900, MD03G1143300, MD03G1237600, MD03G1295200, MD04G1043600, MD04G1224400, MD05G1022300, MD05G1027000, MD05G1054500, MD05G1062200, MD05G1082000, MD05G1121500, MD05G1206400, MD06G1002100, MD06G1026900, MD06G1099900, MD06G1206800, MD07G1018800,
MD07G1025300, MD07G1052500, MD07G1143800, MD07G1233200, MD08G1016000, MD08G1016200, MD08G1025800, MD08G1078800, MD08G1099600, MD08G1123300, MD08G1174300, MD08G1224700, MD08G1238800, MD09G1078300, MD09G1240900, MD10G1023800, MD10G1026300, MD10G1069900, MD10G1080800, MD10G1124200, MD10G1193400, MD11G1054000, MD11G1258200, MD11G1314100, MD12G1022300,
MD12G1024300, MD12G1034900, MD12G1241100, MD13G1053800, MD13G1271600, MD14G1019200, MD14G1021600, MD14G1119500, MD15G1008300, MD15G1015000, MD15G1015100, MD15G1022500, MD15G1065800, MD15G1081800, MD15G1102300, MD15G1240800, MD15G1253800, MD15G1266700, MD15G1300200, MD15G1417900, MD15G1430600, MD16G1052300, MD16G1279200, MD17G1068700, MD17G1233900

Subgroup 2 (7):
MD03G1039500, MD03G1243800, MD04G1155800, MD05G1299100, MD11G1040000, MD11G1264300, MD15G1138000

Subgroup 3 (2):
MD08G1147100 MD16G1132200

TGA activity (15):
MD07G1047300 MD15G1360600 MD14G1083700 MD12G1061900 MD02G1279400 MD03G1143600 MD14G1062300 MD08G1174200 MD12G1096400 MD01G1021600 MD14G1089200 MD15G1330400 MD16G1046000 MD11G1164300 MD13G1044600

MapMan bin: RNA biosynthesis > transcriptional regulation > bZIP  transcription factor superfamily
Identifier: 15.5.4
Parent bin: RNA biosynthesis > transcriptional regulation
Child terms with annotated genes: RNA biosynthesis > transcriptional regulation > bZIP  transcription factor superfamily > transcription factor (bZIP) (75); RNA biosynthesis > transcriptional regulation > bZIP  transcription factor superfamily > transcription factor (DOG) (7); RNA biosynthesis > transcriptional regulation > bZIP  transcription factor superfamily > transcription factor (HY5) (2); RNA biosynthesis > transcriptional regulation > bZIP  transcription factor superfamily > TGA transcription factor activity (15)
